A KEGG organism pathway
Organism: Paraburkholderia phymatum (Prokaryotes > Bacteria > Betaproteobacteria > Paraburkholderia)
Derived from the reference map by orthology, which does not show that the pathway is active here.

[Genes]
  Bphy_1448: single-stranded-DNA-specific exonuclease RecJ [K07462; EC 3.1.-.-]
  Bphy_0341: single-strand binding protein [K03111]
  Bphy_0843: DNA repair protein RecO [K03584]
  Bphy_0953: recombination protein RecR [K06187]
  Bphy_0440: recA protein [K03553]
  Bphy_4419: DNA polymerase I [K02335; EC 2.7.7.7]
  Bphy_2556: Holliday junction DNA helicase RuvA [K03550]
  Bphy_2557: Holliday junction DNA helicase RuvB [K03551; EC 5.6.2.4]
  Bphy_2554: crossover junction endodeoxyribonuclease RuvC [K01159; EC 3.1.21.10]
  Bphy_2523: ATP-dependent DNA helicase RecG [K03655; EC 5.6.2.4]
  Bphy_1748: exodeoxyribonuclease V, beta subunit [K03582; EC 3.1.11.5]
  Bphy_1749: exodeoxyribonuclease V, gamma subunit [K03583; EC 3.1.11.5]
  Bphy_1747: exodeoxyribonuclease V, alpha subunit [K03581; EC 3.1.11.5]
  Bphy_2079: DNA polymerase III, alpha subunit [K02337; EC 2.7.7.7]
  Bphy_0002: DNA polymerase III, beta subunit [K02338; EC 2.7.7.7]
  Bphy_0951: DNA polymerase III, subunits gamma and tau [K02343; EC 2.7.7.7]
  Bphy_2586: DNA polymerase III, delta subunit [K02340; EC 2.7.7.7]
  Bphy_1044: DNA polymerase III, delta prime subunit [K02341; EC 2.7.7.7]
  Bphy_0677: DNA polymerase III, epsilon subunit [K02342; EC 2.7.7.7]
  Bphy_0867: DNA polymerase III, epsilon subunit [K02342; EC 2.7.7.7]
  Bphy_2224: DNA polymerase III chi subunit HolC [K02339; EC 2.7.7.7]
  Bphy_3022: primosomal protein N' [K04066; EC 5.6.2.4]
  Bphy_0912: putative primosomal replication protein N, PriB [K02686]

The pathway described above: Homologous recombination - Paraburkholderia phymatum
KEGG pathway bph03440
Class: Genetic Information Processing > Replication and repair

Homologous recombination (HR) is essential for the accurate repair of DNA double-strand breaks (DSBs), potentially lethal lesions. HR takes place in the late S-G2 phase of the cell cycle and involves the generation of a single-stranded region of DNA, followed by strand invasion, formation of a Holliday junction, DNA synthesis using the intact strand as a template, branch migration and resolution. It is investigated that RecA/Rad51 family proteins play a central role. The breast cancer susceptibility protein Brca2 and the RecQ helicase BLM (Bloom syndrome mutated) are tumor suppressors that maintain genome integrity, at least in part, through HR.
